L-kynurenine degradation in Thermothelomyces thermophilus ATCC 42464

Class: Amino-acid degradation. Proteins placed by automatic annotation (unreviewed entries).

Sub-pathway: L-alanine and anthranilate from L-kynurenine
Step 1 of 1: kynureninase (EC 3.7.1.3). Genes: BNA5 (MYCTH_2303251, G2QCB0)
  L-kynurenine + H2O = anthranilate + L-alanine + H(+) [RHEA:16813]
  3-hydroxy-L-kynurenine + H2O = 3-hydroxyanthranilate + L-alanine + H(+) [RHEA:25143]
Step 1 of 1: kynureninase (EC 3.7.1.3). Genes: BNA5 (MYCTH_2304561, G2QBB5)
  3-hydroxy-L-kynurenine + H2O = 3-hydroxyanthranilate + L-alanine + H(+) [RHEA:25143]
  L-kynurenine + H2O = anthranilate + L-alanine + H(+) [RHEA:16813]
